KBase model GCF_000385565.1: genome-scale metabolic model of Archaeoglobus sulfaticallidus PM70-1

The model has 804 reactions, 814 metabolites and 398 genes. Metabolites by compartment: cytosol 747, extracellular space 67.
The model file names no subsystems; reactions are grouped by the subsystem or pathway that their identifiers have in BiGG, VMH, KEGG or MetaCyc, so a group may be only a fragment of its pathway.

Subsystems (reactions, genes):
- Reactions with no subsystem: 156, 78
- Exchange and demand reactions: 69, 0
- Transport: 45, 27
- Glycerophospholipid metabolism: 30, 6
- Porphyrin and chlorophyll metabolism: 29, 17
- Purine metabolism: 28, 21
- Pyrimidine metabolism: 23, 18
- Fatty acid elongation: 18, 11
- Phenylalanine, tyrosine and tryptophan biosynthesis: 18, 13
- Lipopolysaccharide biosynthesis: 18, 1
- Transport, Inner Membrane: 14, 17
- Glycolysis / Gluconeogenesis: 14, 14
- Fatty acid biosynthesis: 13, 6
- Arginine and proline metabolism: 12, 12
- Ubiquinone and other terpenoid-quinone biosynthesis: 12, 6
- Glycine, serine and threonine metabolism: 12, 11
- Inorganic Ion Transport and Metabolism: 11, 10
- Valine, leucine and isoleucine degradation: 11, 16
- Pantothenate and CoA biosynthesis: 10, 5
- Histidine metabolism: 10, 8
- Terpenoid backbone biosynthesis: 10, 5
- Folate biosynthesis: 10, 2
- Lipopolysaccharide Biosynthesis / Recycling: 10, 0
- Riboflavin metabolism: 9, 5
- Valine, leucine and isoleucine biosynthesis: 9, 9
- Amino sugar and nucleotide sugar metabolism: 9, 8
- Cysteine and methionine metabolism: 8, 7
- Methane metabolism: 8, 11
- Pyruvate metabolism: 8, 8
- Nicotinate and nicotinamide metabolism: 8, 5
- Oxidative Phosphorylation: 7, 7
- Alanine, aspartate and glutamate metabolism: 7, 10
- Citrate cycle (TCA cycle): 6, 9
- Lysine biosynthesis: 6, 2
- Fatty Acid Degradation: 6, 12
- Glyoxylate and dicarboxylate metabolism: 6, 5
- Pentose phosphate pathway: 6, 6
- Streptomycin biosynthesis: 5, 4
- Thiamine metabolism: 5, 3
- Propanoate metabolism: 5, 3
- Peptidoglycan biosynthesis: 5, 2
- Fructose and mannose metabolism: 4, 4
- Phenylalanine metabolism: 4, 7
- Cofactor and Prosthetic Group Biosynthesis: 4, 2
- Transport, extracellular: 3, 4
- Nitrogen metabolism: 3, 2
- Inositol phosphate metabolism: 3, 2
- Sulfur metabolism: 3, 3
- beta-Alanine metabolism: 3, 4
- Lysine degradation: 3, 11
- Alternate Carbon Metabolism: 3, 1
- Valine, leucine, and isoleucine metabolism: 3, 4
- One carbon pool by folate: 3, 0
- D-Glutamine and D-glutamate metabolism: 3, 0
- Glycerolipid metabolism: 2, 2
- superpathway of chorismate metabolism: 2, 1
- Tyrosine metabolism: 2, 1
- Citric Acid Cycle: 2, 3
- Glutathione metabolism: 2, 2
- adenosylcobalamin biosynthesis II (aerobic): 2, 1
- Vitamin B6 metabolism: 2, 3
- long-chain fatty acid activation: 2, 3
- Caffeine metabolism: 2, 0
- Lipid A-core biosynthesis (E. coli K-12): 2, 0
- Benzoate degradation: 1, 3
- (aminomethyl)phosphonate degradation: 1, 1
- Transport, Vacuolar: 1, 0
- Purine and Pyrimidine Biosynthesis: 1, 2
- Peptidoglycan Metabolism: 1, 2
- Aminobenzoate degradation: 1, 1
- Synthesis and degradation of ketone bodies: 1, 1
- choline-O-sulfate degradation: 1, 1
- Galactose metabolism: 1, 5
- Oxidoreduction of electron transfer metabolites: 1, 16
- rubber biosynthesis: 1, 2
- Lipids: 1, 1
- Butanoate metabolism: 1, 3
- aerobic respiration I (cytochrome c): 1, 3
- pyruvate fermentation to hexanol (engineered): 1, 1
- Central Metabolism: 1, 2
- Carbon fixation pathways in prokaryotes: 1, 3
- Channel-type facilitator: 1, 2
- Styrene degradation: 1, 1
- Nucleotide Metabolism: 1, 1
- superpathway of histidine, purine, and pyrimidine biosynthesis: 1, 2
- Transport, Outer Membrane Porin: 1, 1
- Tryptophan metabolism: 1, 1
- Fatty acid activation: 1, 3
- Carbon fixation in photosynthetic organisms: 1, 0
- Teichoic acid biosynthesis: 1, 0
- Fatty acid synthesis: 1, 0
- Chloroalkane and chloroalkene degradation: 1, 0
- L-lysine biosynthesis I: 1, 0
- superpathway of purine nucleotides de novo biosynthesis II: 1, 0
- superpathway of (Kdo)2-lipid A biosynthesis: 1, 0
- Threonine and Lysine Metabolism: 1, 0
- D-Alanine metabolism: 1, 0
- Fatty Acid Metabolism: 1, 0
- superpathway of phospholipid biosynthesis I (bacteria): 1, 0
- Toluene degradation: 1, 0

Biomass reaction GramNegativeBiomass auto biomass: 35.5403 H2O + 40.1102 ATP + 0.00309647 NAD + 0.00309647 NADP + 0.00309647 CoA + 0.00309647 FAD + 0.00309647 Pyridoxal phosphate + 0.00309647 S-Adenosyl-L-methionine + 0.219088 L-Glutamate + 0.00309647 Heme + 0.00309647 Mn2+ + 0.50987 Glycine + 0.00309647 Zn2+ + 0.427934 L-Alanine + 0.135407 GTP + 0.285438 L-Lysine + 0.200831 L-Aspartate + 0.00309647 GSH + 0.00309647 Sulfate + 0.246697 L-Arginine + 0.0841036 CTP + 0.219088 L-Glutamine + 0.179456 L-Serine + 0.00309647 TPP + 0.00309647 Cu2+ + 0.127801 L-Methionine + 0.0908319 UTP + 0.00309647 Ca2+ + 0.0472019 L-Tryptophan + 0.154519 L-Phenylalanine + 0.120677 L-Tyrosine + 0.0761465 L-Cysteine + 0.00309647 Tetrahydrofolate + 0.00309647 Cl- + 0.375389 L-Leucine + 0.0182008 dATP + 0.00309647 Putrescine + 0.0792636 L-Histidine + 0.184355 L-Proline + 0.200831 L-Asparagine + 0.00309647 Co2+ + 0.352233 L-Valine + 0.211073 L-Threonine + 0.00309647 Calomide + 0.00309647 10-Formyltetrahydrofolate + 0.00309647 K+ + 0.00309647 Riboflavin + 0.0138428 dGTP + 0.00309647 Mg + 0.00309647 Spermidine + 0.241799 L-Isoleucine + 0.00309647 5-Methyltetrahydrofolate + 0.0138428 dCTP + 0.0182008 TTP + 0.00309647 Siroheme + 0.0250106 Bactoprenyl diphosphate + 0.00309647 Fe2+ + 0.00309647 fe3 + 0.00309647 ACP + 0.00309647 2-Demethylmenaquinone 8 + 0.0250106 core oligosaccharide lipid A + 0.00309647 Menaquinone 8 + 0.010648 phosphatidylethanolamine dioctadecanoyl + 0.010648 Phosphatidylglycerol dioctadecanoyl + 0.00309647 Ubiquinone-8 + 0.0250106 Peptidoglycan polymer (n subunits) + 0.010648 Diisoheptadecanoylphosphatidylethanolamine + 0.010648 Dianteisoheptadecanoylphosphatidylethanolamine + 0.010648 Diisoheptadecanoylphosphatidylglycerol + 0.010648 Dianteisoheptadecanoylphosphatidylglycerol + 0.010648 Stearoylcardiolipin (B. subtilis) + 0.010648 Isoheptadecanoylcardiolipin (B. subtilis) + 0.010648 Anteisoheptadecanoylcardiolipin (B. subtilis) + Protein biosynthesis + DNA replication + RNA transcription => 40 ADP + 39.9969 Phosphate + 0.484605 PPi + 40 H+ + 0.00309647 Dimethylbenzimidazole + 0.00309647 Cobinamide + Biomass + 0.00309647 apo-ACP + 0.0250106 Peptidoglycan polymer (n-1 subunits)